phenylalanine biosynthesis II

Organism: Populus trichocarpa
Source: PoplarCyc Gramene table (computationally predicted pathway/genome database)

Reaction steps:
1. chorismate => prephenate (EC 5.4.99.5; CHORISMATEMUT-RXN)
   enzyme: chorismate mutase, encoded by GDPS-51526, GDPS-52976, GDPS-48153, GDPS-47605, GDPS-52233
2. prephenate + L-glutamate <=> L-arogenate + 2-oxoglutarate (EC 2.6.1.79; PREPHENATE-TRANSAMINE-RXN)
   no enzyme is linked to this step in the database
3. H+ + L-arogenate => CO2 + H2O + L-phenylalanine (EC 4.2.1.91; CARBOXYCYCLOHEXADIENYL-DEHYDRATASE-RXN)
   no enzyme is linked to this step in the database

Genes (5): GDPS-51526, GDPS-52976, GDPS-48153, GDPS-47605, GDPS-52233

Identifier: PWY-3462
Pathway class: L-phenylalanine Biosynthesis
Evidence in the reference record: computational

Summary (from the reference record of this pathway):
The three aromatic amino acids, tryptophan, tyrosine, and phenylalanine, derived from the common precursor chorismate, are not only constituents of proteins but also precursors of many secondary metabolites found in plants. There are two possible routes to synthesize phenylalanine from the intermediate prephenate: via arogenate by the activity of prephenate aminotransferase or via phenylpyruvate by the activity of prephenate dehydratase. The phenylpyruvate route has been confirmed in many microorganisms including E.coli and yeast. However, compiling evidence suggests that many plants employ the arogenate route. There is so far no evidence for the phenylpyruvate route in plants. Prephenate dehydratase has never been detected in any plants. Yet, the two alternative routes have been reported co-exist in many microorganisms. Arogenate is the branch-point and the immediate precursor for the synthesis of both tyrosine and phenylalanine. Arogenate dehydratase is the key enzyme channeling arogenate towards phenylalanine synthesis. Its activity is strongly feedback inhibited by phenylalanine.
